Cofactor and Prosthetic Group Biosynthesis in Asaia bogorensis NBRC 16594
Subsystem of EMBL GEMs Asaia bogorensis NBRC 16594, a genome-scale metabolic model of Asaia bogorensis NBRC 16594. It holds 122 reactions and 93 genes.
The model file names no subsystems; reactions are grouped by the subsystem or pathway that their identifiers have in BiGG, VMH, KEGG or MetaCyc, so a group may be only a fragment of its pathway.

reaction | equation | compartment | EC | gene rule | PMID
ADCS: 4-amino-4-deoxychorismate synthase | Chorismate + L-Glutamine -> 4-amino-4-deoxychorismate + L-Glutamate | cytosol | 2.6.1.85 | Asbog_RS02885 [WP_062164024_1] and Asbog_RS06095 [WP_062164448_1] | -
ADCL: 4-aminobenzoate synthase | 4-amino-4-deoxychorismate -> 4-Aminobenzoate + H+ + Pyruvate | cytosol | 4.1.3.38 | Asbog_RS02880 [WP_062164023_1] or mltG [WP_062164245_1] | -
DHPS2: Dihydropteroate synthase | 4-Aminobenzoate + 6-hydroxymethyl-dihydropterin pyrophosphate -> Dihydropteroate + Diphosphate | cytosol | 2.5.1.15 | folP [WP_083510648_1] | -
DHFS: Dihydrofolate synthase | ATP + Dihydropteroate + L-Glutamate -> ADP + 7,8-Dihydrofolate + H+ + Phosphate | cytosol | 6.3.2.17 | Asbog_RS00500 [WP_062163698_1] or folP [WP_083510648_1] | -
DHFR: Dihydrofolate reductase | 7,8-Dihydrofolate + H+ + Nicotinamide adenine dinucleotide phosphate - reduced <-> Nicotinamide adenine dinucleotide phosphate + 5,6,7,8-Tetrahydrofolate | cytosol | 1.5.1.3 | - | -
GLUCYS: Gamma-glutamylcysteine synthetase | ATP + L-Cysteine + L-Glutamate -> ADP + Gamma-L-Glutamyl-L-cysteine + H+ + Phosphate | cytosol | 6.3.2.2 | - | -
GTHS: Glutathione synthetase | ATP + Gamma-L-Glutamyl-L-cysteine + Glycine -> ADP + Reduced glutathione + H+ + Phosphate | cytosol | 6.3.2.3 | WP_083510807.1 | -
FALGTHLs: Formaldehyde glutathione ligase (spontaneous) | Formaldehyde + Reduced glutathione <-> Hydroxymethylglutathione | cytosol | 4.4.1.22 | none (spontaneous) | -
FALDH2: Formaldehyde dehydrogenase | Hydroxymethylglutathione + Nicotinamide adenine dinucleotide <-> S-Formylglutathione + H+ + Nicotinamide adenine dinucleotide - reduced | cytosol | 1.1.1, 1.1.1.284 | Asbog_RS08125 [WP_062164755_1] | -
SFGTHi: S-Formylglutathione hydralase | S-Formylglutathione + H2O -> Formate + Reduced glutathione + H+ | cytosol | 3.1.2.12 | fghA [WP_062164754_1] | -
GTHOr: Glutathione oxidoreductase | Oxidized glutathione + H+ + Nicotinamide adenine dinucleotide phosphate - reduced <-> 2 Reduced glutathione + Nicotinamide adenine dinucleotide phosphate | cytosol | 1.8.1.7 | gorA [WP_062165703_1] | -
GLUTRS: Glutamyl-tRNA synthetase | ATP + L-Glutamate + TRNA (Glu) -> AMP + L-Glutamyl-tRNA(Glu) + Diphosphate | cytosol | 6.1.1.24 | gltX [WP_062164207_1] or gluQRS [WP_062164793_1] or gltX [WP_062165993_1] | -
GLUTRR: Glutamyl-tRNA reductase | L-Glutamyl-tRNA(Glu) + H+ + Nicotinamide adenine dinucleotide phosphate - reduced -> L-Glutamate 1-semialdehyde + Nicotinamide adenine dinucleotide phosphate + TRNA (Glu) | cytosol | 1.2.1.70 | - | -
G1SAT: Glutamate-1-semialdehyde aminotransferase | L-Glutamate 1-semialdehyde <-> 5-Amino-4-oxopentanoate | cytosol | 5.4.3.8 | - | -
PPBNGS: Porphobilinogen synthase | 2 5-Amino-4-oxopentanoate -> H+ + 2 H2O + Porphobilinogen | cytosol | 4.2.1.24 | hemB [WP_062164725_1] | -
HMBS: Hydroxymethylbilane synthase | H2O + 4 Porphobilinogen -> Hydroxymethylbilane + 4 Ammonium | cytosol | 4.3.1.8 | hemC [WP_062163724_1] | -
UPP3S: Uroporphyrinogen-III synthase | Hydroxymethylbilane -> H2O + Uroporphyrinogen III | cytosol | 4.2.1.75 | - | -
UPP3MT: Uroporphyrinogen methyltransferase | 2 S-Adenosyl-L-methionine + Uroporphyrinogen III -> 2 S-Adenosyl-L-homocysteine + Dihydrosirohydrochlorin + H+ | cytosol | 2.1.1.107 | cysG [WP_062165111_1] | -
SHCHD2: Sirohydrochlorin dehydrogenase (NAD) | Dihydrosirohydrochlorin + Nicotinamide adenine dinucleotide -> H+ + Nicotinamide adenine dinucleotide - reduced + Sirohydrochlorin | cytosol | 1.3.1.76 | cysG [WP_062165111_1] | -
SHCHF: Sirohydrochlorin ferrochelatase | Fe2+ + Sirohydrochlorin -> 3 H+ + Siroheme | cytosol | 4.99.1.4 | cysG [WP_062165111_1] | -
UPPDC1: Uroporphyrinogen decarboxylase (uroporphyrinogen III) | 4 H+ + Uroporphyrinogen III -> 4 CO2 + Coproporphyrinogen III | cytosol | 4.1.1.37 | hemE [WP_062166086_1] | -
CPPPGO: Coproporphyrinogen oxidase (O2 required) | Coproporphyrinogen III + 2 H+ + O2 -> 2 CO2 + 2 H2O + Protoporphyrinogen IX | cytosol | 1.3.3.3 | hemF [WP_062164843_1] or hemW [WP_062165062_1] | -
PPPGO: Protoporphyrinogen oxidase (aerobic) | 1.5 O2 + Protoporphyrinogen IX -> 3 H2O + Protoporphyrin | cytosol | 1.3.3.4 | hemJ [WP_062165582_1] | -
FCLT: Ferrochelatase | Fe2+ + Protoporphyrin -> 2 H+ + Protoheme | cytosol | 4.99.1.1 | hemH [WP_062163900_1] | -
HEMEOS: Heme O synthase | Farnesyl diphosphate + H2O + Protoheme -> Heme O + Diphosphate | cytosol | 2.5.1.- | Asbog_RS08995 [WP_062164867_1] | -
CPPPGO2: Oxygen Independent coproporphyrinogen-III oxidase | 2 S-Adenosyl-L-methionine + Coproporphyrinogen III -> 2 CO2 + 2 5'-Deoxyadenosine + 2 L-Methionine + Protoporphyrinogen IX | cytosol | 1.3.99.22 | hemW [WP_062165062_1] | -
5DOAN: 5'-deoxyadenosine nuclosidase | 5'-Deoxyadenosine + H2O -> 5'-deoxyribose + Adenine | cytosol | - | - | -
OHPBAT: O-Phospho-4-hydroxy-L-threonine:2-oxoglutarate aminotransferase | L-Glutamate + 2-Oxo-3-hydroxy-4-phosphobutanoate <-> 2-Oxoglutarate + O-Phospho-4-hydroxy-L-threonine | cytosol | 2.6.1.52 | - | -
4HTHRS: 4-Hydroxy-L-threonine synthase | H2O + O-Phospho-4-hydroxy-L-threonine -> 4-Hydroxy-L-threonine + Phosphate | cytosol | 4.2.3.1 | thrC [WP_062164863_1] | -
PDX5PS: Pyridoxine 5'-phosphate synthase | 1-deoxy-D-xylulose 5-phosphate + Nicotinamide adenine dinucleotide + O-Phospho-4-hydroxy-L-threonine -> CO2 + H+ + 2 H2O + Nicotinamide adenine dinucleotide - reduced + Pyridoxine 5'-phosphate + Phosphate | cytosol | - | Asbog_RS12950 [WP_062165443_1] and pdxA [WP_062165444_1] | -
PDX5POi: Pyridoxine 5'-phosphate oxidase | O2 + Pyridoxine 5'-phosphate -> Hydrogen peroxide + Pyridoxal 5'-phosphate | cytosol | 1.4.3.5 | pdxH [WP_062164773_1] | -
ALATA_D2: D-alanine transaminase | D-Alanine + Pyridoxal 5'-phosphate -> Pyridoxamine 5'-phosphate + Pyruvate | cytosol | - | - | -
PYAM5PO: Pyridoxamine 5'-phosphate oxidase | H2O + O2 + Pyridoxamine 5'-phosphate -> Hydrogen peroxide + Ammonium + Pyridoxal 5'-phosphate | cytosol | 1.4.3.5 | pdxH [WP_062164773_1] | -
PYDXPP: Pyridoxal 5-phosphate phosphatase | H2O + Pyridoxal 5'-phosphate -> Phosphate + Pyridoxal | cytosol | 3.1.3.74 | Asbog_RS09535 [WP_062164972_1] | -
PYDXK: Pyridoxal kinase | ATP + Pyridoxal -> ADP + H+ + Pyridoxal 5'-phosphate | cytosol | 2.7.1.35 | - | -
PDXPP: Pyridoxine 5-phosphate phosphatase | H2O + Pyridoxine 5'-phosphate -> Phosphate + Pyridoxine | cytosol | 3.1.3.74 | Asbog_RS09535 [WP_062164972_1] | -
AMMQLT8: S-adenosylmethione:2-demthylmenaquinole methyltransferase (menaquinone 8) | 2-Demethylmenaquinol 8 + S-Adenosyl-L-methionine -> S-Adenosyl-L-homocysteine + H+ + Menaquinol 8 | cytosol | 2.1.1.163 | Asbog_RS00825 [WP_062163744_1] or Asbog_RS05945 [WP_062164429_1] | -
AMPMS: 4-amino-2-methyl-5-phosphomethylpyrimidine synthetase | 5-amino-1-(5-phospho-D-ribosyl)imidazole + H2O -> 4-Amino-2-methyl-5-phosphomethylpyrimidine + 2 Formate + 4 H+ | cytosol | - | WP_062164543.1 | -
PMPK: Phosphomethylpyrimidine kinase | 4-Amino-2-methyl-5-phosphomethylpyrimidine + ATP -> 2-Methyl-4-amino-5-hydroxymethylpyrimidine diphosphate + ADP | cytosol | 2.7.4.7 | thiD [WP_062164980_1] | -
TMPPP: Thiamine-phosphate diphosphorylase | 2-Methyl-4-amino-5-hydroxymethylpyrimidine diphosphate + 4-Methyl-5-(2-phosphoethyl)-thiazole + H+ -> Diphosphate + Thiamin monophosphate | cytosol | 2.5.1.3 | Asbog_RS12760 [WP_023979297_1] or thiE [WP_062164508_1] or thiD [WP_062164980_1] | -
TMPK: Thiamine-phosphate kinase | ATP + Thiamin monophosphate -> ADP + Thiamine diphosphate | cytosol | 2.7.4.16 | thiL [WP_083510741_1] | -
AMPMS2: 4-amino-2-methyl-5-phosphomethylpyrimidine synthetase | 5-amino-1-(5-phospho-D-ribosyl)imidazole + H2O + Nicotinamide adenine dinucleotide -> 4-Amino-2-methyl-5-phosphomethylpyrimidine + 2 Formate + 3 H+ + Nicotinamide adenine dinucleotide - reduced | cytosol | - | WP_062164543.1 | -
ASP1DC: Aspartate 1-decarboxylase | L-Aspartate + H+ -> Beta-Alanine + CO2 | cytosol | 4.1.1.15 | Asbog_RS05640 [WP_062165729_1] | -
PANTS: Pantothenate synthase | Beta-Alanine + ATP + (R)-Pantoate -> AMP + H+ + (R)-Pantothenate + Diphosphate | cytosol | 6.3.2.1 | panC [WP_062163820_1] | -
PNTK: Pantothenate kinase | ATP + (R)-Pantothenate -> D-4'-Phosphopantothenate + ADP + H+ | cytosol | 2.7.1.33 | Asbog_RS05470 [WP_023977489_1] | -
ASPO3: L-aspartate oxidase | L-Aspartate + Ubiquinone-8 -> H+ + Iminoaspartate + Ubiquinol-8 | cytosol | - | WP_083510937.1 | -
QULNS: Quinolinate synthase | Dihydroxyacetone phosphate + Iminoaspartate -> 2 H2O + Phosphate + Quinolinate | cytosol | 2.5.1.72 | WP_023978940.1 | -
NNDPR: Nicotinate-nucleotide diphosphorylase (carboxylating) | 2 H+ + 5-Phospho-alpha-D-ribose 1-diphosphate + Quinolinate -> CO2 + Nicotinate D-ribonucleotide + Diphosphate | cytosol | 2.4.2.19 | nadC [WP_062164149_1] | -
ASPO5: L-aspartate oxidase | L-Aspartate + Fumarate -> H+ + Iminoaspartate + Succinate | cytosol | 1.5.99 | WP_083510937.1 | -
ASPO6: L-aspartate oxidase | L-Aspartate + O2 -> H+ + Hydrogen peroxide + Iminoaspartate | cytosol | 1.4.3.16 | WP_083510937.1 | -
BTS2: Biotin synthase (ala-L producing) | L-Cysteine + Dethiobiotin -> L-Alanine + Biotin + 2 H+ | cytosol | - | bioB [WP_083510944_1] | -
BTS3r: Biotin synthase | Dethiobiotin + 2 Sulfur <-> Biotin + Hydrogen sulfide | cytosol | 2.8.1.6 | - | -
BTS4: Biotin synthase | S-Adenosyl-L-methionine + Dethiobiotin + Sulfur -> Biotin + 5'-Deoxyadenosine + H+ + L-Methionine | cytosol | 2.8.1.6 | bioB [WP_083510944_1] | -
DB4PS: 3,4-Dihydroxy-2-butanone-4-phosphate synthase | D-Ribulose 5-phosphate -> 3,4-dihydroxy-2-butanone 4-phosphate + Formate + H+ | cytosol | 4.1.99.12 | Asbog_RS02305 [WP_062163943_1] | -
RBFSa: Riboflavin synthase | 4-(1-D-Ribitylamino)-5-aminouracil + 3,4-dihydroxy-2-butanone 4-phosphate -> 6,7-Dimethyl-8-(1-D-ribityl)lumazine + 2 H2O + Phosphate | cytosol | 2.5.1.78 | ribH [WP_023977802_1] or (Asbog_RS02300 [WP_023977800_1] and ribH [WP_023977802_1]) | -
RBFSb: Riboflavin synthase | 2 6,7-Dimethyl-8-(1-D-ribityl)lumazine -> 4-(1-D-Ribitylamino)-5-aminouracil + Riboflavin | cytosol | 2.5.1.9 | Asbog_RS02300 [WP_023977800_1] or ribH [WP_023977802_1] or (Asbog_RS02300 [WP_023977800_1] and ribH [WP_023977802_1]) | -
RBFK: Riboflavin kinase | ATP + Riboflavin -> ADP + FMN + H+ | cytosol | 2.7.1.26 | Asbog_RS10105 [WP_062165042_1] or Asbog_RS12420 [WP_062165366_1] | -
FMNAT: FMN adenylyltransferase | ATP + FMN + H+ -> Flavin adenine dinucleotide oxidized + Diphosphate | cytosol | 2.7.7.2 | Asbog_RS12420 [WP_062165366_1] | -
FMNRx: FMN reductase | FMN + H+ + Nicotinamide adenine dinucleotide - reduced -> Reduced FMN + Nicotinamide adenine dinucleotide | cytosol | 1.5.1.42 | Asbog_RS06945 [WP_062164576_1] | -
DHNCOAS: 1,4-dihydroxy-2-napthoyl-CoA synthase | H+ + O-Succinylbenzoyl-CoA -> 1,4-dihydroxy-2-napthoyl-CoA + H2O | cytosol | - | - | -
DHNCOAT: 1,4-dihydroxy-2-napthoyl-CoA thioesterase | 1,4-dihydroxy-2-napthoyl-CoA + H2O -> Coenzyme A + 1,4-Dihydroxy-2-naphthoate + H+ | cytosol | - | ybgC [WP_023978582_1] | -
DHNAOT: 1,4-dihydroxy-2-naphthoate octaprenyltransferase | 1,4-Dihydroxy-2-naphthoate + All-trans-Octaprenyl diphosphate -> 2-Demethylmenaquinone 8 + CO2 + H+ + Diphosphate | cytosol | - | - | -
AMMQT8_2: S-adenosylmethione:2-demethylmenaquinone methyltransferase | 2-Demethylmenaquinone 8 + S-Adenosyl-L-methionine -> S-Adenosyl-L-homocysteine + H+ + Menaquinone 8 | cytosol | - | Asbog_RS05945 [WP_062164429_1] | -
ASPO4: L-aspartate oxidase | L-Aspartate + Menaquinone 8 -> H+ + Iminoaspartate + Menaquinol 8 | cytosol | - | WP_083510937.1 | -
DXYLK: 1-Deoxy-D-xylulose kinase | ATP + 1-deoxy-D-xylulose -> ADP + 1-deoxy-D-xylulose 5-phosphate + H+ | cytosol | 2.7.1 | - | -
DXPRIi: 1-deoxy-D-xylulose reductoisomerase | 1-deoxy-D-xylulose 5-phosphate + H+ + Nicotinamide adenine dinucleotide phosphate - reduced -> 2-C-methyl-D-erythritol 4-phosphate + Nicotinamide adenine dinucleotide phosphate | cytosol | 1.1.1.267 | dxr [WP_062164944_1] | -
MEPCT: 2-C-methyl-D-erythritol 4-phosphate cytidylyltransferase | 2-C-methyl-D-erythritol 4-phosphate + CTP + H+ -> 4-(cytidine 5'-diphospho)-2-C-methyl-D-erythritol + Diphosphate | cytosol | 2.7.7.60 | - | -
CDPMEK: 4-(cytidine 5'-diphospho)-2-C-methyl-D-erythritol kinase | 4-(cytidine 5'-diphospho)-2-C-methyl-D-erythritol + ATP -> 2-phospho-4-(cytidine 5'-diphospho)-2-C-methyl-D-erythritol + ADP + H+ | cytosol | 2.7.1.148 | WP_083510640.1 | -
MECDPS: 2-C-methyl-D-erythritol 2,4-cyclodiphosphate synthase | 2-phospho-4-(cytidine 5'-diphospho)-2-C-methyl-D-erythritol -> 2-C-methyl-D-erythritol 2,4-cyclodiphosphate + CMP | cytosol | 4.6.1.12 | Asbog_RS09735 [WP_062164994_1] | -
MECDPDH2: 2C-methyl-D-erythritol 2,4 cyclodiphosphate dehydratase | 2-C-methyl-D-erythritol 2,4-cyclodiphosphate + Nicotinamide adenine dinucleotide - reduced -> 1-hydroxy-2-methyl-2-(E)-butenyl 4-diphosphate + H2O + Nicotinamide adenine dinucleotide | cytosol | - | ispG [WP_023977436_1] or Asbog_RS07330 [WP_062164627_1] | -
DMPPS: 1-hydroxy-2-methyl-2-(E)-butenyl 4-diphosphate reductase (dmpp) | H+ + 1-hydroxy-2-methyl-2-(E)-butenyl 4-diphosphate + Nicotinamide adenine dinucleotide - reduced -> Dimethylallyl diphosphate + H2O + Nicotinamide adenine dinucleotide | cytosol | 1.17.1.2 | rpsA [WP_023977629_1] or ispH [WP_023978608_1] | -
DMATT: Dimethylallyltranstransferase | Dimethylallyl diphosphate + Isopentenyl diphosphate -> Geranyl diphosphate + Diphosphate | cytosol | 2.5.1.1 | Asbog_RS08065 [WP_062164746_1] or Asbog_RS08240 [WP_062165787_1] | -
GRTT: Geranyltranstransferase | Geranyl diphosphate + Isopentenyl diphosphate -> Farnesyl diphosphate + Diphosphate | cytosol | 2.5.1.10 | Asbog_RS08065 [WP_062164746_1] or Asbog_RS08240 [WP_062165787_1] or WP_083511012.1 | -
OCTDPS: Octaprenyl pyrophosphate synthase | Farnesyl diphosphate + 5 Isopentenyl diphosphate -> All-trans-Octaprenyl diphosphate + 5 Diphosphate | cytosol | 2.5.1.90 | Asbog_RS08240 [WP_062165787_1] | -
UDCPDPS: Undecaprenyl diphosphate synthase | Farnesyl diphosphate + 8 Isopentenyl diphosphate -> 8 Diphosphate + Undecaprenyl diphosphate | cytosol | 2.5.1, 2.5.1.31, 2.5.1. | WP_083510981.1 | -
IPDPS: 1-hydroxy-2-methyl-2-(E)-butenyl 4-diphosphate reductase (ipdp) | H+ + 1-hydroxy-2-methyl-2-(E)-butenyl 4-diphosphate + Nicotinamide adenine dinucleotide - reduced -> H2O + Isopentenyl diphosphate + Nicotinamide adenine dinucleotide | cytosol | 1.17.1.2 | rpsA [WP_023977629_1] or ispH [WP_023978608_1] | -
THZPSN: Thiazole phosphate synthesis | ATP + L-Cysteine + 1-deoxy-D-xylulose 5-phosphate + L-Tyrosine -> 4-Methyl-5-(2-phosphoethyl)-thiazole + L-Alanine + AMP + CO2 + H+ + H2O + Diphosphate + 4-Hydroxy-benzyl alcohol | cytosol | - | Asbog_RS06495 [WP_062164507_1] or thiL [WP_083510741_1] | -
THZPSN3: Thiazole phosphate synthesis | ATP + Dehydroglycine + 1-deoxy-D-xylulose 5-phosphate + H+ + IscS with bound sulfur + Nicotinamide adenine dinucleotide phosphate - reduced -> 4-Methyl-5-(2-phosphoethyl)-thiazole + AMP + CO2 + 2 H2O + IscS sulfur acceptor protein + Nicotinamide adenine dinucleotide phosphate + Diphosphate | cytosol | - | - | -
ICYSDS: ISC Cysteine desulfuration | L-Cysteine + IscS sulfur acceptor protein -> L-Alanine + IscS with bound sulfur | cytosol | - | Asbog_RS10175 [WP_062165052_1] or Asbog_RS10180 [WP_062165053_1] | -
E4PD: Erythrose 4-phosphate dehydrogenase | D-Erythrose 4-phosphate + H2O + Nicotinamide adenine dinucleotide <-> 4-Phospho-D-erythronate + 2 H+ + Nicotinamide adenine dinucleotide - reduced | cytosol | 1.2.1.72 | gap [WP_035444442_1] | -
PERD: Erythronate 4-phosphate (4per) dehydrogenase | 4-Phospho-D-erythronate + Nicotinamide adenine dinucleotide <-> H+ + Nicotinamide adenine dinucleotide - reduced + 2-Oxo-3-hydroxy-4-phosphobutanoate | cytosol | 1.1.1.290 | - | -
GDPDPK: GDP diphosphokinase | ATP + GDP -> AMP + H+ + Guanosine 3',5'-bis(diphosphate) | cytosol | 2.7.6.5 | Asbog_RS09385 [WP_062165850_1] | -
PPGPPDP: Guanosine-3',5'-bis(diphosphate) 3'-diphosphatase | H2O + Guanosine 3',5'-bis(diphosphate) -> GDP + Diphosphate | cytosol | 3.1.7.2 | Asbog_RS09385 [WP_062165850_1] | -
GTHRDHpp: Glutathione hydralase (periplasmic) | Reduced glutathione + H2O -> Cys-Gly + L-Glutamate | periplasm | 3.4.19, 3.4.19.13 | Asbog_RS02060 [WP_062163908_1] or WP_083510986.1 | -
GTPCI: GTP cyclohydrolase I | GTP + H2O -> 2-Amino-4-hydroxy-6-(erythro-1,2,3-trihydroxypropyl)dihydropteridine triphosphate + Formate + H+ | cytosol | 3.5.4.16 | queF [WP_023979818_1] or WP_062165633.1 | -
DNTPPA: Dihydroneopterin triphosphate pyrophosphatase | 2-Amino-4-hydroxy-6-(erythro-1,2,3-trihydroxypropyl)dihydropteridine triphosphate + H2O -> Dihydroneopterin monophosphate + H+ + Diphosphate | cytosol | 3.6.1.67 | Asbog_RS03830 [WP_062164135_1] or Asbog_RS03905 [WP_062164146_1] or Asbog_RS09435 [WP_062164957_1] or Asbog_RS13150 [WP_062165471_1] or recQ [WP_083510739_1] | -
DNMPPA: Dihydroneopterin monophosphate dephosphorylase | Dihydroneopterin monophosphate + H2O -> Dihydroneopterin + Phosphate | cytosol | 3.6.1.- | Asbog_RS03830 [WP_062164135_1] or recQ [WP_083510739_1] | -
DHNPA2r: Dihydroneopterin aldolase reversible | Dihydroneopterin <-> 6-hydroxymethyl dihydropterin + Glycolaldehyde | cytosol | 4.1.2.25 | Asbog_RS02365 [WP_062165660_1] | -
HPPK2: 6-hydroxymethyl-dihydropterin pyrophosphokinase | 6-hydroxymethyl dihydropterin + ATP -> 6-hydroxymethyl-dihydropterin pyrophosphate + AMP + H+ | cytosol | 2.7.6.3 | - | -
GTPCII2: GTP cyclohydrolase II (25drapp) | GTP + 3 H2O -> 2,5-Diamino-6-(ribosylamino)-4-(3H)-pyrimidinone 5'-phosphate + Formate + 2 H+ + Diphosphate | cytosol | 3.5.4.25 | Asbog_RS02305 [WP_062163943_1] | -
DHPPDA2: Diaminohydroxyphosphoribosylaminopryrimidine deaminase (25drapp) | 2,5-Diamino-6-(ribosylamino)-4-(3H)-pyrimidinone 5'-phosphate + H+ + H2O -> 5-Amino-6-(5'-phosphoribosylamino)uracil + Ammonium | cytosol | 3.5.4.26 | ribD [WP_083510659_1] | -
APRAUR: 5-amino-6-(5-phosphoribosylamino)uracil reductase | 5-Amino-6-(5'-phosphoribosylamino)uracil + H+ + Nicotinamide adenine dinucleotide phosphate - reduced -> 5-Amino-6-(5'-phosphoribitylamino)uracil + Nicotinamide adenine dinucleotide phosphate | cytosol | 1.1.1.193 | ribD [WP_083510659_1] | -
PMDPHT: Pyrimidine phosphatase | 5-Amino-6-(5'-phosphoribitylamino)uracil + H2O -> 4-(1-D-Ribitylamino)-5-aminouracil + Phosphate | cytosol | 3.1.3.- | - | -
GTPDPK: GTP diphosphokinase | ATP + GTP -> AMP + Guanosine 3'-diphosphate 5'-triphosphate + H+ | cytosol | 2.7.6.5 | Asbog_RS09385 [WP_062165850_1] | -
GDPTPDP: Guanosine 3'-diphosphate 5'-triphosphate 3'-diphosphatase | Guanosine 3'-diphosphate 5'-triphosphate + H2O -> GTP + Diphosphate | cytosol | 3.1.7.2 | Asbog_RS09385 [WP_062165850_1] | -
HMPK1: Hydroxymethylpyrimidine kinase (ATP) | 4-Amino-5-hydroxymethyl-2-methylpyrimidine + ATP -> 4-Amino-2-methyl-5-phosphomethylpyrimidine + ADP + H+ | cytosol | 2.7.1.49 | thiD [WP_062164980_1] | -
ICHORS: Isochorismate synthase | Chorismate <-> Isochorismate | cytosol | 5.4.4.2 | - | -
ICHORT: Isochorismatase | H2O + Isochorismate -> 2,3-Dihydro-2,3-dihydroxybenzoate + Pyruvate | cytosol | 3.3.2.1 | - | -
DHBD: 2,3-dihydro-2,3-dihydroxybenzoate dehydrogenase | 2,3-Dihydro-2,3-dihydroxybenzoate + Nicotinamide adenine dinucleotide <-> 2,3-Dihydroxybenzoate + H+ + Nicotinamide adenine dinucleotide - reduced | cytosol | 1.3.1.28 | Asbog_RS10840 [WP_062165150_1] | -
DHBSr: 2,3-dihydroxybenzoate adenylate synthase | 2,3-Dihydroxybenzoate + ATP -> (2,3-Dihydroxybenzoyl)adenylate + Diphosphate | cytosol | 2.7.7.58 | - | -
ENTCS_1: Enterochelin synthase | 3 (2,3-Dihydroxybenzoyl)adenylate + 3 L-seryl-AMP -> 6 AMP + Enterochelin + 6 H+ | cytosol | - | - | -
LIPOCT: Lipoyl(octanoyl) transferase | H+ + Octanoyl-ACP (n-C8:0ACP) -> Acyl carrier protein + Octanoate (protein bound) | cytosol | - | lipB [WP_062164391_1] | -
LIPOS: Lipoate synthase | [4Fe-4S] iron-sulfur cluster + 2 S-Adenosyl-L-methionine + H+ + Nicotinamide adenine dinucleotide + Octanoate (protein bound) -> [2Fe-2S] iron-sulfur cluster + 2 5'-Deoxyadenosine + 2 Fe2+ + Lipoate (protein bound) + 2 L-Methionine + Nicotinamide adenine dinucleotide - reduced | cytosol | - | WP_062164452.1 | -
BTS5: Biotin synthase | [2Fe-2S] iron-sulfur cluster + S-Adenosyl-L-methionine + Dethiobiotin -> [2Fe-1S] desulfurated iron-sulfur cluster + Biotin + 5'-Deoxyadenosine + H+ + L-Methionine | cytosol | - | bioB [WP_083510944_1] | -
S2FE2SR: SUF [2Fe-2S] regeneration | [2Fe-1S] desulfurated iron-sulfur cluster + ATP + H2O + SufBCD scaffold complex + SufSE with bound sulfur -> ADP + 5 H+ + Phosphate + SufBCD with bound [2Fe-2S] cluster + SufSE sulfur acceptor complex | cytosol | - | Asbog_RS04440 [WP_062164224_1] and sufB [WP_062164354_1] and sufC [WP_062164355_1] and sufD [WP_062164356_1] and WP_062164357.1 | -
S2FE2SS2: SUF [2Fe-2S] Synthesis II | ATP + Flavin adenine dinucleotide reduced + 2 Fe2+ + H2O + SufBCD with bound [2Fe-2S] cluster + 2 SufSE with bound sulfur -> ADP + Flavin adenine dinucleotide oxidized + 7 H+ + Phosphate + SufBCD with two bound [2Fe-2S] clusters + 2 SufSE sulfur acceptor complex | cytosol | - | - | -
S4FE4SR: SUF [4Fe-4S] Reduction | Flavin adenine dinucleotide reduced + 2 H+ + SufBCD with two bound [2Fe-2S] clusters -> Flavin adenine dinucleotide oxidized + SufBCD with bound [4Fe-4S] cluster | cytosol | - | sufB [WP_062164354_1] and sufC [WP_062164355_1] and sufD [WP_062164356_1] | -
S4FE4ST: SUF [4Fe-4S] Transfer | 4 H+ + SufBCD with bound [4Fe-4S] cluster -> [4Fe-4S] iron-sulfur cluster + SufBCD scaffold complex | cytosol | - | sufB [WP_062164354_1] and sufC [WP_062164355_1] and sufD [WP_062164356_1] and erpA [WP_062165699_1] | -
SCYSDS: SUF Cysteine desulfuration | L-Cysteine + SufSE sulfur acceptor complex -> L-Alanine + SufSE with bound sulfur | cytosol | - | Asbog_RS04440 [WP_062164224_1] and WP_062164357.1 | -
S2FE2ST: SUF [2Fe-2S] Transfer | 4 H+ + SufBCD with bound [2Fe-2S] cluster -> [2Fe-2S] iron-sulfur cluster + SufBCD scaffold complex | cytosol | - | sufB [WP_062164354_1] and sufC [WP_062164355_1] and sufD [WP_062164356_1] and erpA [WP_062165699_1] | -
MOHMT: 3-methyl-2-oxobutanoate hydroxymethyltransferase | 3-Methyl-2-oxobutanoate + H2O + 5,10-Methylenetetrahydrofolate -> 2-Dehydropantoate + 5,6,7,8-Tetrahydrofolate | cytosol | 2.1.2.11 | panB [WP_062163821_1] | -
DPR: 2-dehydropantoate 2-reductase | 2-Dehydropantoate + H+ + Nicotinamide adenine dinucleotide phosphate - reduced -> Nicotinamide adenine dinucleotide phosphate + (R)-Pantoate | cytosol | 1.1.1.169 | - | -
NADDP: NAD diphosphatase | H2O + Nicotinamide adenine dinucleotide -> AMP + 2 H+ + NMN | cytosol | 3.6.1.9 | ligA [WP_062164293_1] | -
NMNN: NMN nucleosidase | H2O + NMN -> H+ + Nicotinamide + Alpha-D-Ribose 5-phosphate | cytosol | 3.2.2.14 | - | -
NNAM: Nicotinamidase | H2O + Nicotinamide -> Nicotinate + Ammonium | cytosol | 3.5.1.19 | Asbog_RS04960 [WP_062164291_1] or Asbog_RS08365 [WP_062164784_1] | -
NADK: NAD kinase | ATP + Nicotinamide adenine dinucleotide -> ADP + H+ + Nicotinamide adenine dinucleotide phosphate | cytosol | 2.7.1.23 | Asbog_RS06315 [WP_062164480_1] | -
PPCDC: Phosphopantothenoylcysteine decarboxylase | N-((R)-4-Phosphopantothenoyl)-L-cysteine + H+ -> CO2 + Pantetheine 4'-phosphate | cytosol | 4.1.1.36 | coaBC [WP_062164428_1] | -
PTPATi: Pantetheine-phosphate adenylyltransferase | ATP + H+ + Pantetheine 4'-phosphate -> Dephospho-CoA + Diphosphate | cytosol | 2.7.7.3 | coaD [WP_062165406_1] | -
DPCOAK: Dephospho-CoA kinase | ATP + Dephospho-CoA -> ADP + Coenzyme A + H+ | cytosol | 2.7.1.24 | coaE [WP_083510971_1] | -
RNMK: Ribosylnicotinamide kinase | ATP + N Ribosylnicotinamide C11H15N2O5 -> ADP + H+ + NMN | cytosol | 2.7.1.22 | Asbog_RS05090 [WP_062164306_1] | -
SERASr: (L-seryl)adenylate synthase | ATP + H+ + L-Serine <-> Diphosphate + L-seryl-AMP | cytosol | - | Asbog_RS10715 [WP_062165130_1] | -
TYRL: Tyrosine lyase | S-Adenosyl-L-methionine + Nicotinamide adenine dinucleotide phosphate - reduced + L-Tyrosine -> P-Cresol + 5'-Deoxyadenosine + Dehydroglycine + H+ + L-Methionine + Nicotinamide adenine dinucleotide phosphate | cytosol | 4.1.99.19 | Asbog_RS06495 [WP_062164507_1] | -